A KEGG organism pathway
Organism: Apis mellifera (honey bee) (Eukaryotes > Animals > Insects > Hymenoptera)
The steps and any description are KEGG's general ones. This genome's genes are matched to them by orthology.

Reactions
Phenylpyruvate <=> L-Phenylalanine. L-Phenylalanine + 2-Oxoglutarate <=> Phenylpyruvate + L-Glutamate (R00694, EC 2.6.1.1, 2.6.1.5). Catalysed by tyrosine aminotransferase: Tat (725204); aspartate aminotransferase, cytoplasmic: Got1 (727622); aspartate aminotransferase, mitochondrial: Got2 (412675).
3-(4-Hydroxyphenyl)pyruvate <=> L-Tyrosine. L-Tyrosine + 2-Oxoglutarate <=> 3-(4-Hydroxyphenyl)pyruvate + L-Glutamate (R00734, EC 2.6.1.1, 2.6.1.5). Catalysed by tyrosine aminotransferase: Tat; aspartate aminotransferase, cytoplasmic: Got1; aspartate aminotransferase, mitochondrial: Got2.
L-Phenylalanine => L-Tyrosine. Tetrahydrobiopterin + L-Phenylalanine + Oxygen <=> Dihydrobiopterin + L-Tyrosine + H2O (R01795, EC 1.14.16.1). Catalysed by phenylalanine-4-hydroxylase: 408622.

Name of this pathway: Phenylalanine, tyrosine and tryptophan biosynthesis - Apis mellifera (honey bee)
KEGG pathway ame00400
Class: Metabolism > Amino acid metabolism
